Chromatin organisation > DNA methylation > cytosine methylation reader activities > methylation reader (MBD10-11)
Olea europaea, MapMan bin assignment (PLAZA 5.0)

Identifier: 12.5.4.3
Parent bin: Chromatin organisation > DNA methylation > cytosine methylation reader activities

Genes assigned to this bin (7):
- Oeu042100.2
- Oeu051471.1
- Oeu000426.1
- Oeu045157.1
- Oeu039430.1
- Oeu021602.1
- Oeu027808.1
